Organism: Anabarilius grahami. Proteins placed by automatic annotation (unreviewed entries).

Sub-pathway: betaine aldehyde from choline (cytochrome c reductase route)
Step 1 of 1: choline dehydrogenase (EC 1.1.99.1). Genes: DPX16_21911 (A0A3N0XMH4)
  choline + A = betaine aldehyde + AH2 [RHEA:17433]

Pathway: betaine biosynthesis via choline pathway (amine and polyamine biosynthesis) in Anabarilius grahami.
